Multi-process regulation > phosphatidylinositol and inositol phosphate system > phosphatidylinositol 3,5-bisphosphate signalling > phosphoinositide signalling effector (ROF)
Lotus japonicus, MapMan bin assignment (MapMan store resource 543)

Identifier: 27.6.3.5
Parent bin: Multi-process regulation > phosphatidylinositol and inositol phosphate system > phosphatidylinositol 3,5-bisphosphate signalling

Genes assigned to this bin (3):
- lotjagi3g1v0089300
- lotjagi4g1v0368800
- lotjagi1g1v0592300
